One subsystem of Flavobacterium_frigidarium_A4_bc51__testmultiplegenomes.RAST.fbamodel (TheMEMOLab/SalmonMicrobialGenomeAtlas_SMGA), a genome-scale metabolic model of Flavobacterium frigidarium: 4 reactions and 3 genes.
The model file names no subsystems; reactions are grouped by the subsystem or pathway that their identifiers have in BiGG, VMH, KEGG or MetaCyc, so a group may be only a fragment of its pathway.

reaction | equation | compartment | EC | gene rule | PMID
S-(hydroxymethyl)glutathione synthase | GSH + Formaldehyde <=> S-(Hydroxymethyl)glutathione | cytosol_0 | 4.4.1.22 | unknown gene | -
ATP:D-fructose-6-phosphate 1-phosphotransferase | ATP + D-fructose-6-phosphate => ADP + H+ + D-fructose-1,6-bisphosphate | cytosol_0 | 2.7.1.11 | Flavobacterium_frigidarium_A4_bc51__testmultiplegenomes.RAST.CDS.1106 | -
D-Fructose-1,6-bisphosphate 1-phosphohydrolase | H2O + D-fructose-1,6-bisphosphate => Phosphate + D-fructose-6-phosphate | cytosol_0 | 3.1.3.11 | Flavobacterium_frigidarium_A4_bc51__testmultiplegenomes.RAST.CDS.2728 | -
D fructose 1 6 bisphosphate D glyceraldehyde 3 phosphate lyase glycerone phosphate forming | D-fructose-1,6-bisphosphate <=> Glycerone-phosphate + Glyceraldehyde3-phosphate | cytosol_0 | 4.1.2.13 | Flavobacterium_frigidarium_A4_bc51__testmultiplegenomes.RAST.CDS.1953 | -

Subsystem: Methane metabolism